Lipid metabolism > glycerolipid metabolism > glycerolipid degradation > triacylglycerol lipase activities > monoacylglycerol lipase
Oryza sativa Japonica Group, MapMan bin assignment (MapMan store resource 541)

Identifier: 5.2.10.1.1
Parent bin: Lipid metabolism > glycerolipid metabolism > glycerolipid degradation > triacylglycerol lipase activities

Genes assigned to this bin (9):
LOC4349527, LOC4327366, LOC_Os01g21310, LOC4351238, LOC4338545, LOC4348060, LOC4327939, LOC4343627, LOC4351922
